Dnaja1
Organism: Mus musculus (translated from human by orthology)
Identifier: P63037
Protein name: DnaJ homolog subfamily A member 1

Regulation collected from pathway and interaction resources:
Map3k1 acts on Dnaja1 [PhosphoPoint, SPIKE; PMID 14743216, 17145710]
Map3k14 (Mitogen-activated protein kinase kinase kinase 14) acts on Dnaja1 [PhosphoPoint, SPIKE; PMID 14743216, 17145710]
Map3k3 (Mitogen-activated protein kinase kinase kinase 3) acts on Dnaja1 [PhosphoPoint, SPIKE; PMID 14743216, 17145710]
Map3k7 (Mitogen-activated protein kinase kinase kinase 7) acts on Dnaja1 [PhosphoPoint, SPIKE; PMID 14743216, 17145710]
Ripk3 (Receptor-interacting serine/threonine-protein kinase 3) acts on Dnaja1 [PhosphoPoint, SPIKE; PMID 14743216, 17145710]
Txn (Thioredoxin) inhibits Dnaja1 [HPRD, Wang; PMID 16458196]
Binding partners, no direction known: Arl4d [HPRD, SPIKE; PMID 16169070]; Cftr [HINT, HPRD, SPIKE; PMID 17110338, 26618866, 29924966, 10075921, 17145710]; Fzr1 [HPRD, SPIKE; PMID 16169070]; Hspa8 [HINT, HPRD, SPIKE; PMID 10075921, 35271311, 16225871, 16189514]; Lsm2 [HPRD, Lit-BM-17, SPIKE; PMID 14667819, 15231747, 16189514]; Nelfcd [HPRD, SPIKE; PMID 16169070]; Tm4sf1 [HPRD, SPIKE; PMID 16169070]